Glycerol degradation via glycerol kinase pathway in Actinomadura decatromicini

Class: Polyol metabolism. Proteins placed by automatic annotation (unreviewed entries).

Sub-pathway: sn-glycerol 3-phosphate from glycerol
Step 1 of 1: glycerol kinase (EC 2.7.1.30). Genes: glpK (FXF68_41115, A0A5D3F362)
  glycerol + ATP = sn-glycerol 3-phosphate + ADP + H(+) [RHEA:21644]
